Organism: Comamonas thiooxydans. Proteins placed by automatic annotation (unreviewed entries).

Sub-pathway: succinyl-CoA from propanoyl-CoA
Step 1 of 3: propionyl-CoA carboxylase (EC 6.4.1.3). Genes: P608_23230 (A0A0E3CBU1)
  propanoyl-CoA + hydrogencarbonate + ATP = (S)-methylmalonyl-CoA + ADP + phosphate + H(+) [RHEA:23720]

Pathway: propanoyl-CoA degradation (metabolic intermediate metabolism) in Comamonas thiooxydans.
